KBase model GCF_001310255.1: Reactions with no subsystem (part 1 of 2)
Organism: Brevundimonas sp. DS20
197 reactions and 182 genes.

1. FACOAL160(ISO) (rxn05250_c0), EC 6.2.1.3
   ATP + CoA + fa6 -> PPi + AMP + fa6coa  (cytosol)
   Genes: JL11_RS15650 and JL11_RS12220

2. isohexadecanoyl-glycerol-3-phosphate O-acyltransferase (rxn10210_c0), EC 2.3.1.15
   Glycerol-3-phosphate + fa6coa -> CoA + 1-isohexadecanoyl-sn-glycerol 3-phosphate  (cytosol)
   Genes: JL11_RS13565 and JL11_RS12645

3. 14-methyl-pentadecanoyl-ACP:[acyl-carrier-protein] transferase (rxn05456_c0), EC 2.3.1.0
   CoA + 2 H+ + 14-methyl-pentadecanoyl-ACP <-> fa6coa + ACP  (cytosol)
   Genes: JL11_RS11770

4. [Acyl-carrier-protein] acetyltransferase (rxn05457_c0)
   CoA + Myristoyl-ACP <-> Myristoyl-CoA + ACP  (cytosol)
   Genes: JL11_RS11770

5. myristoyl-glycerol-3-phosphate O-acyltransferase (rxn10203_c0), EC 2.3.1.15
   Glycerol-3-phosphate + Myristoyl-CoA -> CoA + 1-tetradecanoyl-sn-glycerol 3-phosphate  (cytosol)
   Genes: JL11_RS13565 and JL11_RS12645

6. stearyl-ACP:[acyl-carrier-protein] transferase (rxn05459_c0), EC 2.3.1.3
   CoA + H+ + Octodecanoyl-ACP <-> strcoa + ACP  (cytosol)
   Genes: JL11_RS11770

7. 13-methyl-tetra-decanoyl-ACP:[acyl-carrier-protein] transferase (rxn05453_c0), EC 2.3.1.0
   CoA + 2 H+ + 13-methyl-tetra-decanoyl-ACP <-> fa3coa + ACP  (cytosol)
   Genes: JL11_RS11770

8. isopentadecanoyl-glycerol-3-phosphate O-acyltransferase (rxn10208_c0), EC 2.3.1.15
   Glycerol-3-phosphate + fa3coa -> CoA + 1-isopentadecanoyl-sn-glycerol 3-phosphate  (cytosol)
   Genes: JL11_RS13565 and JL11_RS12645

9. 2-methylbutanoyl-CoA:[acyl-carrier-protein] transferase (rxn05358_c0), EC 2.3.1.0
   2-Methylbutyryl-CoA + ACP <-> CoA + H+ + 2-methylbutyryl-ACP  (cytosol)
   Genes: JL11_RS11770

10. 4-methyl-3-oxo-hexanoyl-ACP:malonyl-[acyl-carrier-protein] C-acyltransferase (decarboxylating) (rxn05359_c0), EC 2.3.1.0
   Malonyl-acyl-carrierprotein- + 2-methylbutyryl-ACP -> CO2 + ACP + 4-methyl-3-oxo-hexanoyl-ACP  (cytosol)
   Genes: JL11_RS11755 and JL11_RS15585 and JL11_RS12640

11. 2-methylpropionyl-CoA:[acyl-carrier-protein] transferase (rxn05408_c0), EC 2.3.1.0
   Isobutyryl-CoA + ACP <-> CoA + H+ + isobutyryl-ACP  (cytosol)
   Genes: JL11_RS11770

12. 2-methylpropionyl-ACP:malonyl-[acyl-carrier-protein] C-acyltransferase (decarboxylating) (rxn05409_c0), EC 2.3.1.0
   Malonyl-acyl-carrierprotein- + isobutyryl-ACP -> CO2 + ACP + 4-methyl-3-oxo-pentanoyl-ACP  (cytosol)
   Genes: JL11_RS15585 and JL11_RS11755 and JL11_RS12640

13. 14-methyl-hexa-decanoyl-ACP:[acyl-carrier-protein] transferase (rxn05452_c0), EC 2.3.1.0
   CoA + 2 H+ + 14-methyl-hexa-decanoyl-ACP <-> fa12coa + ACP  (cytosol)
   Genes: JL11_RS11770

14. anteisoheptadecanoyl-glycerol-3-phosphate O-acyltransferase (rxn10206_c0), EC 2.3.1.15
   Glycerol-3-phosphate + fa12coa -> CoA + 1-anteisoheptadecanoyl-sn-glycerol 3-phosphate  (cytosol)
   Genes: JL11_RS13565 and JL11_RS12645

15. anteisoheptadecanoyl-1-acylglycerol-3-phosphate O-acyltransferase (rxn10215_c0), EC 2.3.1.51
   fa12coa + 1-anteisoheptadecanoyl-sn-glycerol 3-phosphate -> CoA + H+ + 1,2-dianteisoheptadecanoyl-sn-glycerol 3-phosphate  (cytosol)

16. anteisoheptadecanoyl-phosphatidate cytidylyltransferase (rxn10221_c0), EC 2.7.7.41
   CTP + 1,2-dianteisoheptadecanoyl-sn-glycerol 3-phosphate <-> PPi + H+ + CDP-1,2-dianteisoheptadecanoylglycerol  (cytosol)
   Genes: JL11_RS10100

17. anteisoheptadecanoyl-CDPdiacylglycerol:sn-glycerol-3-phosphate 3-phosphatidyltransferase (rxn10260_c0), EC 2.7.8.5
   Glycerol-3-phosphate + CDP-1,2-dianteisoheptadecanoylglycerol <-> CMP + Dianteisoheptadecanoylphosphatidylglycerophosphate  (cytosol)
   Genes: JL11_RS06540

18. anteisoheptadecanoyl-Phosphatidylglycerophosphate phosphohydrolase (rxn10266_c0), EC 3.1.3.27
   H2O + Dianteisoheptadecanoylphosphatidylglycerophosphate -> Phosphate + H+ + Dianteisoheptadecanoylphosphatidylglycerol  (cytosol)

19. anteisoheptadecanoyl-cardiolipin synthase (rxn10338_c0)
   2 Dianteisoheptadecanoylphosphatidylglycerol -> Glycerol + Anteisoheptadecanoylcardiolipin (B. subtilis)  (cytosol)

20. GramNegativeBiomass auto biomass (bio1_biomass)
   35.5403 H2O + 40.1102 ATP + 0.00309647 NAD + 0.00309647 NADP + 0.00309647 CoA + 0.00309647 FAD + 0.00309647 Pyridoxal phosphate + 0.00309647 S-Adenosyl-L-methionine + 0.219088 L-Glutamate + 0.00309647 Heme + 0.00309647 Mn2+ + 0.50987 Glycine + 0.00309647 Zn2+ + 0.427934 L-Alanine + 0.135407 GTP + 0.285438 L-Lysine + 0.200831 L-Aspartate + 0.00309647 GSH + 0.00309647 Sulfate + 0.246697 L-Arginine + 0.0841036 CTP + 0.219088 L-Glutamine + 0.179456 L-Serine + 0.00309647 TPP + 0.00309647 Cu2+ + 0.127801 L-Methionine + 0.0908319 UTP + 0.00309647 Ca2+ + 0.0472019 L-Tryptophan + 0.154519 L-Phenylalanine + 0.120677 L-Tyrosine + 0.0761465 L-Cysteine + 0.00309647 Tetrahydrofolate + 0.00309647 Cl- + 0.375389 L-Leucine + 0.0104436 dATP + 0.00309647 Putrescine + 0.0792636 L-Histidine + 0.184355 L-Proline + 0.200831 L-Asparagine + 0.00309647 Co2+ + 0.352233 L-Valine + 0.211073 L-Threonine + 0.00309647 Calomide + 0.00309647 10-Formyltetrahydrofolate + 0.00309647 K+ + 0.00309647 Riboflavin + 0.021592 dGTP + 0.00309647 Mg + 0.00309647 Spermidine + 0.241799 L-Isoleucine + 0.00309647 5-Methyltetrahydrofolate + 0.021592 dCTP + 0.0104436 TTP + 0.00309647 Siroheme + 0.0250106 Bactoprenyl diphosphate + 0.00309647 Fe2+ + 0.00309647 fe3 + 0.00309647 ACP + 0.00309647 2-Demethylmenaquinone 8 + 0.0250106 core oligosaccharide lipid A + 0.00309647 Menaquinone 8 + 0.010648 phosphatidylethanolamine dioctadecanoyl + 0.010648 Phosphatidylglycerol dioctadecanoyl + 0.00309647 Ubiquinone-8 + 0.0250106 Peptidoglycan polymer (n subunits) + 0.010648 Diisoheptadecanoylphosphatidylethanolamine + 0.010648 Dianteisoheptadecanoylphosphatidylethanolamine + 0.010648 Diisoheptadecanoylphosphatidylglycerol + 0.010648 Dianteisoheptadecanoylphosphatidylglycerol + 0.010648 Stearoylcardiolipin (B. subtilis) + 0.010648 Isoheptadecanoylcardiolipin (B. subtilis) + 0.010648 Anteisoheptadecanoylcardiolipin (B. subtilis) + Protein biosynthesis + DNA replication + RNA transcription -> 40 ADP + 39.9969 Phosphate + 0.484589 PPi + 40 H+ + 0.00309647 Dimethylbenzimidazole + 0.00309647 Cobinamide + Biomass + 0.00309647 apo-ACP + 0.0250106 Peptidoglycan polymer (n-1 subunits)  (cytosol)

21. Peptidoglycan subunit synthesis (rxn10199_c0)
   Undecaprenyl-diphospho-N-acetylmuramoyl--N-acetylglucosamine-L-ala-D-glu-meso-2-6-diaminopimeloyl-D-ala-D-ala + Peptidoglycan polymer (n-1 subunits) <-> Bactoprenyl diphosphate + Peptidoglycan polymer (n subunits)  (cytosol)
   Genes: JL11_RS00825 and JL11_RS10370

22. anteisoheptadecanoyl-CDPdiacylglycerol-serine O-phosphatidyltransferase (rxn10227_c0), EC 2.7.8.8
   L-Serine + CDP-1,2-dianteisoheptadecanoylglycerol -> CMP + 2 H+ + Dianteisoheptadecanoylphosphatidylserine  (cytosol)

23. anteisoheptadecanoyl-phosphatidylserine decarboxylase (rxn10233_c0), EC 4.1.1.65
   2 H+ + Dianteisoheptadecanoylphosphatidylserine -> CO2 + Dianteisoheptadecanoylphosphatidylethanolamine  (cytosol)

24. 12-methyl-tetra-decanoyl-ACP:[acyl-carrier-protein] transferase (rxn05451_c0), EC 2.3.1.0
   CoA + 2 H+ + 12-methyl-tetra-decanoyl-ACP <-> fa4coa + ACP  (cytosol)
   Genes: JL11_RS11770

25. anteisopentadecanoyl-glycerol-3-phosphate O-acyltransferase (rxn10209_c0), EC 2.3.1.15
   Glycerol-3-phosphate + fa4coa -> CoA + 1-anteisopentadecanoyl-sn-glycerol 3-phosphate  (cytosol)
   Genes: JL11_RS13565 and JL11_RS12645

26. 12-methyl-tridecanoyl-ACP:[acyl-carrier-protein] transferase (rxn05455_c0), EC 2.3.1.0
   CoA + 2 H+ + 12-methyl-tridecanoyl-ACP <-> fa1coa + ACP  (cytosol)
   Genes: JL11_RS11770

27. isotetradecanoyl-glycerol-3-phosphate O-acyltransferase (rxn10207_c0), EC 2.3.1.15
   Glycerol-3-phosphate + fa1coa -> CoA + 1-isotetradecanoyl-sn-glycerol 3-phosphate  (cytosol)
   Genes: JL11_RS13565 and JL11_RS12645

28. 15-methyl-hexa-decanoyl-ACP:[acyl-carrier-protein] transferase (rxn05454_c0), EC 2.3.1.0
   CoA + 2 H+ + 15-methyl-hexa-decanoyl-ACP <-> fa11coa + ACP  (cytosol)
   Genes: JL11_RS11770

29. isoheptadecanoyl-glycerol-3-phosphate O-acyltransferase (rxn10205_c0), EC 2.3.1.15
   Glycerol-3-phosphate + fa11coa -> CoA + 1-isoheptadecanoyl-sn-glycerol 3-phosphate  (cytosol)
   Genes: JL11_RS13565 and JL11_RS12645

30. isoheptadecanoyl-1-acylglycerol-3-phosphate O-acyltransferase (rxn10214_c0), EC 2.3.1.51
   fa11coa + 1-isoheptadecanoyl-sn-glycerol 3-phosphate -> CoA + H+ + 1,2-diisoheptadecanoyl-sn-glycerol 3-phosphate  (cytosol)

31. isoheptadecanoyl-phosphatidate cytidylyltransferase (rxn10220_c0), EC 2.7.7.41
   CTP + 1,2-diisoheptadecanoyl-sn-glycerol 3-phosphate <-> PPi + H+ + CDP-1,2-diisoheptadecanoylglycerol  (cytosol)
   Genes: JL11_RS10100

32. isoheptadecanoyl-CDPdiacylglycerol:sn-glycerol-3-phosphate 3-phosphatidyltransferase (rxn10259_c0), EC 2.7.8.5
   Glycerol-3-phosphate + CDP-1,2-diisoheptadecanoylglycerol <-> CMP + Diisoheptadecanoylphosphatidylglycerophosphate  (cytosol)
   Genes: JL11_RS06540

33. isoheptadecanoyl-Phosphatidylglycerophosphate phosphohydrolase (rxn10265_c0), EC 3.1.3.27
   H2O + Diisoheptadecanoylphosphatidylglycerophosphate -> Phosphate + H+ + Diisoheptadecanoylphosphatidylglycerol  (cytosol)

34. isoheptadecanoyl-cardiolipin synthase (rxn10337_c0)
   2 Diisoheptadecanoylphosphatidylglycerol -> Glycerol + Isoheptadecanoylcardiolipin (B. subtilis)  (cytosol)

35. isoheptadecanoyl-CDPdiacylglycerol-serine O-phosphatidyltransferase (rxn10226_c0), EC 2.7.8.8
   L-Serine + CDP-1,2-diisoheptadecanoylglycerol -> CMP + 2 H+ + Diisoheptadecanoylphosphatidylserine  (cytosol)

36. isoheptadecanoyl-phosphatidylserine decarboxylase (rxn10232_c0), EC 4.1.1.65
   2 H+ + Diisoheptadecanoylphosphatidylserine -> CO2 + Diisoheptadecanoylphosphatidylethanolamine  (cytosol)

37. 3-methylbutanoyl-CoA:[acyl-carrier-protein] transferase (rxn05383_c0), EC 2.3.1.0
   Isovaleryl-CoA + ACP <-> CoA + H+ + isovaleryl-ACP  (cytosol)
   Genes: JL11_RS11770

38. 3-methylbutanoyl-ACP:malonyl-[acyl-carrier-protein] C-acyltransferase (decarboxylating) (rxn05384_c0), EC 2.3.1.0
   Malonyl-acyl-carrierprotein- + isovaleryl-ACP -> CO2 + ACP + 5-methyl-3-oxo-hexanoyl-ACP  (cytosol)
   Genes: JL11_RS15585 and JL11_RS11755 and JL11_RS12640

39. 5-methyl-3-oxo-hexanoyl-ACP:NADP+ oxidoreductase (rxn05385_c0), EC 1.1.1.0
   NADPH + H+ + 5-methyl-3-oxo-hexanoyl-ACP <-> NADP + 5-methyl-3-hydroxy-hexanoyl-ACP  (cytosol)
   Genes: JL11_RS14605 and JL11_RS03610 and JL11_RS11765 and JL11_RS16510 and JL11_RS13965 and JL11_RS04610 and JL11_RS06790

40. 5-methyl-3-hydroxy-hexanoyl-ACP hydro-lyase (rxn05386_c0), EC 4.2.1.0
   5-methyl-3-hydroxy-hexanoyl-ACP -> H2O + 5-methyl-trans-hex-2-enoyl-ACP  (cytosol)

41. 5-methyl-trans-hex-2-enoyl-ACP:NADP+ oxidoreductase (A-specific) (rxn05387_c0), EC 1.3.1.0
   NADPH + H+ + 5-methyl-trans-hex-2-enoyl-ACP -> NADP + 5-methyl-hexanoyl-ACP  (cytosol)
   Genes: JL11_RS10615

42. 5-methyl-hexanoyl-ACP:malonyl-[acyl-carrier-protein] C-acyltransferase (decarboxylating) (rxn05388_c0), EC 2.3.1.0
   Malonyl-acyl-carrierprotein- + 5-methyl-hexanoyl-ACP -> CO2 + ACP + 7-methyl-3-oxo-octanoyl-ACP  (cytosol)
   Genes: JL11_RS15585 and JL11_RS11755 and JL11_RS12640

43. 7-methyl-3-oxo-octanoyl-ACP:NADP+ oxidoreductase (rxn05389_c0), EC 1.1.1.0
   NADPH + H+ + 7-methyl-3-oxo-octanoyl-ACP <-> NADP + 7-methyl-3-hydroxy-octanoyl-ACP  (cytosol)
   Genes: JL11_RS14605 and JL11_RS03610 and JL11_RS11765 and JL11_RS13965 and JL11_RS16510 and JL11_RS04610 and JL11_RS06790

44. 7-methyl-3-hydroxy-octanoyl-ACP hydro-lyase (rxn05390_c0), EC 4.2.1.0
   7-methyl-3-hydroxy-octanoyl-ACP -> H2O + 7-methyl-trans-oct-2-enoyl-ACP  (cytosol)

45. 7-methyl-trans-oct-2-enoyl-ACP:NAD+ oxidoreductase (A-specific) (rxn05440_c0), EC 1.3.1.0
   NADH + H+ + 7-methyl-trans-oct-2-enoyl-ACP -> NAD + 7-methyl-octanoyl-ACP  (cytosol)
   Genes: JL11_RS00985

46. 7-methyl-octanoyl-ACP:malonyl-[acyl-carrier-protein] C-acyltransferase (decarboxylating) (rxn05392_c0), EC 2.3.1.0
   Malonyl-acyl-carrierprotein- + 7-methyl-octanoyl-ACP -> CO2 + ACP + 9-methyl-3-oxo-decanoyl-ACP  (cytosol)
   Genes: JL11_RS11755 and JL11_RS15585 and JL11_RS12640

47. 9-methyl-3-oxo-decanoyl-ACP:NADP+ oxidoreductase (rxn05393_c0), EC 1.1.1.0
   NADPH + H+ + 9-methyl-3-oxo-decanoyl-ACP <-> NADP + 9-methyl-3-hydroxy-decanoyl-ACP  (cytosol)
   Genes: JL11_RS14605 and JL11_RS03610 and JL11_RS11765 and JL11_RS16510 and JL11_RS13965 and JL11_RS04610 and JL11_RS06790

48. 9-methyl-3-hydroxy-decanoyl-ACP hydro-lyase (rxn05394_c0), EC 4.2.1.0
   9-methyl-3-hydroxy-decanoyl-ACP -> H2O + 9-methyl-trans-dec-2-enoyl-ACP  (cytosol)

49. 9-methyl-trans-dec-2-enoyl-ACP:NAD+ oxidoreductase (A-specific) (rxn05441_c0), EC 1.3.1.0
   NADH + H+ + 9-methyl-trans-dec-2-enoyl-ACP -> NAD + 9-methyl-decanoyl-ACP  (cytosol)
   Genes: JL11_RS00985

50. 9-methyl-decanoyl-ACP:malonyl-[acyl-carrier-protein] C-acyltransferase (decarboxylating) (rxn05396_c0), EC 2.3.1.0
   Malonyl-acyl-carrierprotein- + 9-methyl-decanoyl-ACP -> CO2 + ACP + 11-methyl-3-oxo-dodecanoyl-ACP  (cytosol)
   Genes: JL11_RS15585 and JL11_RS11755 and JL11_RS12640

51. 11-methyl-3-oxo-dodecanoyl-ACP:NADP+ oxidoreductase (rxn05397_c0), EC 1.1.1.0
   NADPH + H+ + 11-methyl-3-oxo-dodecanoyl-ACP <-> NADP + 11-methyl-3-hydroxy-dodecanoyl-ACP  (cytosol)
   Genes: JL11_RS14605 and JL11_RS03610 and JL11_RS11765 and JL11_RS13965 and JL11_RS16510 and JL11_RS04610 and JL11_RS06790

52. 11-methyl-3-hydroxy-dodecanoyl-ACP hydro-lyase (rxn05398_c0), EC 4.2.1.0
   11-methyl-3-hydroxy-dodecanoyl-ACP -> H2O + 11-methyl-trans-dodec-2-enoyl-ACP  (cytosol)

53. 11-methyl-trans-dodec-2-enoyl-ACP:NAD+ oxidoreductase (A-specific) (rxn05442_c0), EC 1.3.1.0
   NADH + H+ + 11-methyl-trans-dodec-2-enoyl-ACP -> NAD + 11-methyl-dodecanoyl-ACP  (cytosol)
   Genes: JL11_RS00985

54. 11-methyl-dodecanoyl-ACP:malonyl-[acyl-carrier-protein] C-acyltransferase (decarboxylating) (rxn05400_c0), EC 2.3.1.0
   Malonyl-acyl-carrierprotein- + 11-methyl-dodecanoyl-ACP -> CO2 + ACP + 13-methyl-3-oxo-tetra-decanoyl-ACP  (cytosol)
   Genes: JL11_RS11755 and JL11_RS15585 and JL11_RS12640

55. 13-methyl-3-oxo-tetra-decanoyl-ACP:NADP+ oxidoreductase (rxn05401_c0), EC 1.1.1.0
   NADPH + H+ + 13-methyl-3-oxo-tetra-decanoyl-ACP <-> NADP + 13-methyl-3-hydroxy-tetra-decanoyl-ACP  (cytosol)
   Genes: JL11_RS14605 and JL11_RS03610 and JL11_RS11765 and JL11_RS16510 and JL11_RS13965 and JL11_RS04610 and JL11_RS06790

56. 13-methyl-3-hydroxy-tetra-decanoyl-ACP hydro-lyase (rxn05402_c0), EC 4.2.1.0
   13-methyl-3-hydroxy-tetra-decanoyl-ACP -> H2O + 13-methyl-trans-tetra-dec-2-enoyl-ACP  (cytosol)

57. 13-methyl-trans-tetra-dec-2-enoyl-ACP:NAD+ oxidoreductase (A-specific) (rxn05443_c0), EC 1.3.1.0
   NADH + H+ + 13-methyl-trans-tetra-dec-2-enoyl-ACP -> NAD + 13-methyl-tetra-decanoyl-ACP  (cytosol)
   Genes: JL11_RS00985

58. 13-methyl-tetra-decanoyl-ACP:malonyl-[acyl-carrier-protein] C-acyltransferase (decarboxylating) (rxn05404_c0), EC 2.3.1.0
   Malonyl-acyl-carrierprotein- + 13-methyl-tetra-decanoyl-ACP -> CO2 + ACP + 15-methyl-3-oxo-hexa-decanoyl-ACP  (cytosol)
   Genes: JL11_RS15585 and JL11_RS11755 and JL11_RS12640

59. 15-methyl-3-oxo-hexa-decanoyl-ACP:NADP+ oxidoreductase (rxn05405_c0), EC 1.1.1.0
   NADPH + H+ + 15-methyl-3-oxo-hexa-decanoyl-ACP <-> NADP + 15-methyl-3-hydroxy-hexa-decanoyl-ACP  (cytosol)
   Genes: JL11_RS14605 and JL11_RS03610 and JL11_RS11765 and JL11_RS16510 and JL11_RS13965 and JL11_RS04610 and JL11_RS06790

60. 15-methyl-3-hydroxy-hexa-decanoyl-ACP hydro-lyase (rxn05406_c0), EC 4.2.1.0
   15-methyl-3-hydroxy-hexa-decanoyl-ACP -> H2O + 15-methyl-trans-hexa-dec-2-enoyl-ACP  (cytosol)

61. 15-methyl-trans-hexa-dec-2-enoyl-ACP:NADP+ oxidoreductase (A-specific) (rxn05407_c0), EC 1.3.1.0
   NADPH + H+ + 15-methyl-trans-hexa-dec-2-enoyl-ACP -> NADP + 15-methyl-hexa-decanoyl-ACP  (cytosol)
   Genes: JL11_RS10615

62. 15-methyl-trans-hexa-dec-2-enoyl-ACP:NAD+ oxidoreductase (A-specific) (rxn05444_c0), EC 1.3.1.0
   NADH + H+ + 15-methyl-trans-hexa-dec-2-enoyl-ACP -> NAD + 15-methyl-hexa-decanoyl-ACP  (cytosol)
   Genes: JL11_RS00985

63. 13-methyl-trans-tetra-dec-2-enoyl-ACP:NADP+ oxidoreductase (A-specific) (rxn05403_c0), EC 1.3.1.0
   NADPH + H+ + 13-methyl-trans-tetra-dec-2-enoyl-ACP -> NADP + 13-methyl-tetra-decanoyl-ACP  (cytosol)
   Genes: JL11_RS10615

64. 11-methyl-trans-dodec-2-enoyl-ACP:NADP+ oxidoreductase (A-specific) (rxn05399_c0), EC 1.3.1.0
   NADPH + H+ + 11-methyl-trans-dodec-2-enoyl-ACP -> NADP + 11-methyl-dodecanoyl-ACP  (cytosol)
   Genes: JL11_RS10615

65. 9-methyl-trans-dec-2-enoyl-ACP:NADP+ oxidoreductase (A-specific) (rxn05395_c0), EC 1.3.1.0
   NADPH + H+ + 9-methyl-trans-dec-2-enoyl-ACP -> NADP + 9-methyl-decanoyl-ACP  (cytosol)
   Genes: JL11_RS10615

66. 7-methyl-trans-oct-2-enoyl-ACP:NADP+ oxidoreductase (A-specific) (rxn05391_c0), EC 1.3.1.0
   NADPH + H+ + 7-methyl-trans-oct-2-enoyl-ACP -> NADP + 7-methyl-octanoyl-ACP  (cytosol)
   Genes: JL11_RS10615

67. 5-methyl-trans-hex-2-enoyl-ACP:NAD+ oxidoreductase (A-specific) (rxn05439_c0), EC 1.3.1.0
   NADH + H+ + 5-methyl-trans-hex-2-enoyl-ACP -> NAD + 5-methyl-hexanoyl-ACP  (cytosol)
   Genes: JL11_RS00985

68. 4-methyl-3-oxo-pentanoyl-ACP:NADP+ oxidoreductase (rxn05410_c0), EC 1.1.1.0
   NADPH + H+ + 4-methyl-3-oxo-pentanoyl-ACP <-> NADP + 4-methyl-3-hydroxy-pentanoyl-ACP  (cytosol)
   Genes: JL11_RS14605 and JL11_RS03610 and JL11_RS11765 and JL11_RS13965 and JL11_RS16510 and JL11_RS04610 and JL11_RS06790

69. 4-methyl-3-oxo-hexanoyl-ACP:NADP+ oxidoreductase (rxn05360_c0), EC 1.1.1.0
   NADPH + H+ + 4-methyl-3-oxo-hexanoyl-ACP <-> NADP + 4-methyl-3-hydroxy-hexanoyl-ACP  (cytosol)
   Genes: JL11_RS14605 and JL11_RS03610 and JL11_RS11765 and JL11_RS16510 and JL11_RS13965 and JL11_RS04610 and JL11_RS06790

70. 4-methyl-3-hydroxy-hexanoyl-ACP hydro-lyase (rxn05361_c0), EC 4.2.1.0
   4-methyl-3-hydroxy-hexanoyl-ACP -> H2O + 4-methyl-trans-hex-2-enoyl-ACP  (cytosol)

71. 4-methyl-trans-hex-2-enoyl-ACP:NADP+ oxidoreductase (A-specific) (rxn05362_c0), EC 1.3.1.0
   NADPH + H+ + 4-methyl-trans-hex-2-enoyl-ACP -> NADP + 4-methyl-hexanoyl-ACP  (cytosol)
   Genes: JL11_RS10615

72. 4-methyl-hexanoyl-ACP:malonyl-[acyl-carrier-protein] C-acyltransferase (decarboxylating) (rxn05363_c0), EC 2.3.1.0
   Malonyl-acyl-carrierprotein- + 4-methyl-hexanoyl-ACP -> CO2 + ACP + 6-methyl-3-oxo-octanoyl-ACP  (cytosol)
   Genes: JL11_RS11755 and JL11_RS15585 and JL11_RS12640

73. 6-methyl-3-oxo-octanoyl-ACP:NADP+ oxidoreductase (rxn05364_c0), EC 1.1.1.0
   NADPH + H+ + 6-methyl-3-oxo-octanoyl-ACP <-> NADP + 6-methyl-3-hydroxy-octanoyl-ACP  (cytosol)
   Genes: JL11_RS14605 and JL11_RS03610 and JL11_RS11765 and JL11_RS13965 and JL11_RS16510 and JL11_RS04610 and JL11_RS06790

74. 6-methyl-3-hydroxy-octanoyl-ACP hydro-lyase (rxn05365_c0), EC 4.2.1.0
   6-methyl-3-hydroxy-octanoyl-ACP -> H2O + 6-methyl-trans-oct-2-enoyl-ACP  (cytosol)

75. 6-methyl-trans-oct-2-enoyl-ACP:NAD+ oxidoreductase (A-specific) (rxn05434_c0), EC 1.3.1.0
   NADH + H+ + 6-methyl-trans-oct-2-enoyl-ACP -> NAD + 6-methyl-octanoyl-ACP  (cytosol)
   Genes: JL11_RS00985

76. 6-methyl-octanoyl-ACP:malonyl-[acyl-carrier-protein] C-acyltransferase (decarboxylating) (rxn05367_c0), EC 2.3.1.0
   Malonyl-acyl-carrierprotein- + 6-methyl-octanoyl-ACP -> CO2 + ACP + 8-methyl-3-oxo-decanoyl-ACP  (cytosol)
   Genes: JL11_RS11755 and JL11_RS15585 and JL11_RS12640

77. 8-methyl-3-oxo-decanoyl-ACP:NADP+ oxidoreductase (rxn05368_c0), EC 1.1.1.0
   NADPH + H+ + 8-methyl-3-oxo-decanoyl-ACP <-> NADP + 8-methyl-3-hydroxy-decanoyl-ACP  (cytosol)
   Genes: JL11_RS14605 and JL11_RS03610 and JL11_RS11765 and JL11_RS16510 and JL11_RS13965 and JL11_RS04610 and JL11_RS06790

78. 8-methyl-3-hydroxy-decanoyl-ACP hydro-lyase (rxn05369_c0), EC 4.2.1.0
   8-methyl-3-hydroxy-decanoyl-ACP -> H2O + 8-methyl-trans-dec-2-enoyl-ACP  (cytosol)

79. 8-methyl-trans-dec-2-enoyl-ACP:NAD+ oxidoreductase (A-specific) (rxn05435_c0), EC 1.3.1.0
   NADH + H+ + 8-methyl-trans-dec-2-enoyl-ACP -> NAD + 8-methyl-decanoyl-ACP  (cytosol)
   Genes: JL11_RS00985

80. 8-methyl-decanoyl-ACP:malonyl-[acyl-carrier-protein] C-acyltransferase (decarboxylating) (rxn05371_c0), EC 2.3.1.0
   Malonyl-acyl-carrierprotein- + 8-methyl-decanoyl-ACP -> CO2 + ACP + 10-methyl-3-oxo-dodecanoyl-ACP  (cytosol)
   Genes: JL11_RS11755 and JL11_RS15585 and JL11_RS12640

81. 10-methyl-3-oxo-dodecanoyl-ACP:NADP+ oxidoreductase (rxn05372_c0), EC 1.1.1.0
   NADPH + H+ + 10-methyl-3-oxo-dodecanoyl-ACP <-> NADP + 10-methyl-3-hydroxy-dodecanoyl-ACP  (cytosol)
   Genes: JL11_RS14605 and JL11_RS03610 and JL11_RS11765 and JL11_RS13965 and JL11_RS16510 and JL11_RS04610 and JL11_RS06790

82. 10-methyl-3-hydroxy-dodecanoyl-ACP hydro-lyase (rxn05373_c0), EC 4.2.1.0
   10-methyl-3-hydroxy-dodecanoyl-ACP -> H2O + 10-methyl-trans-dodec-2-enoyl-ACP  (cytosol)

83. 10-methyl-trans-dodec-2-enoyl-ACP:NADP+ oxidoreductase (A-specific) (rxn05374_c0), EC 1.3.1.0
   NADPH + H+ + 10-methyl-trans-dodec-2-enoyl-ACP -> NADP + 10-methyl-dodecanoyl-ACP  (cytosol)
   Genes: JL11_RS10615

84. 10-methyl-dodecanoyl-ACP:malonyl-[acyl-carrier-protein] C-acyltransferase (decarboxylating) (rxn05375_c0), EC 2.3.1.0
   Malonyl-acyl-carrierprotein- + 10-methyl-dodecanoyl-ACP -> CO2 + ACP + 12-methyl-3-oxo-tetra-decanoyl-ACP  (cytosol)
   Genes: JL11_RS15585 and JL11_RS11755 and JL11_RS12640

85. 12-methyl-3-oxo-tetra-decanoyl-ACP:NADP+ oxidoreductase (rxn05376_c0), EC 1.1.1.0
   NADPH + H+ + 12-methyl-3-oxo-tetra-decanoyl-ACP <-> NADP + 12-methyl-3-hydroxy-tetra-decanoyl-ACP  (cytosol)
   Genes: JL11_RS14605 and JL11_RS03610 and JL11_RS11765 and JL11_RS13965 and JL11_RS16510 and JL11_RS04610 and JL11_RS06790

86. 12-methyl-3-hydroxy-tetra-decanoyl-ACP hydro-lyase (rxn05377_c0), EC 4.2.1.0
   12-methyl-3-hydroxy-tetra-decanoyl-ACP -> H2O + 12-methyl-trans-tetra-dec-2-enoyl-ACP  (cytosol)

87. 12-methyl-trans-tetra-dec-2-enoyl-ACP:NAD+ oxidoreductase (A-specific) (rxn05437_c0), EC 1.3.1.0
   NADH + H+ + 12-methyl-trans-tetra-dec-2-enoyl-ACP -> NAD + 12-methyl-tetra-decanoyl-ACP  (cytosol)
   Genes: JL11_RS00985

88. 12-methyl-tetra-decanoyl-ACP:malonyl-[acyl-carrier-protein] C-acyltransferase (decarboxylating) (rxn05379_c0), EC 2.3.1.0
   Malonyl-acyl-carrierprotein- + 12-methyl-tetra-decanoyl-ACP -> CO2 + ACP + 14-methyl-3-oxo-hexa-decanoyl-ACP  (cytosol)
   Genes: JL11_RS11755 and JL11_RS15585 and JL11_RS12640

89. 14-methyl-3-oxo-hexa-decanoyl-ACP:NADP+ oxidoreductase (rxn05380_c0), EC 1.1.1.0
   NADPH + H+ + 14-methyl-3-oxo-hexa-decanoyl-ACP <-> NADP + 14-methyl-3-hydroxy-hexa-decanoyl-ACP  (cytosol)
   Genes: JL11_RS14605 and JL11_RS03610 and JL11_RS11765 and JL11_RS13965 and JL11_RS16510 and JL11_RS04610 and JL11_RS06790

90. 14-methyl-3-hydroxy-hexa-decanoyl-ACP hydro-lyase (rxn05381_c0), EC 4.2.1.0
   14-methyl-3-hydroxy-hexa-decanoyl-ACP -> H2O + 14-methyl-trans-hexa-dec-2-enoyl-ACP  (cytosol)

91. 14-methyl-trans-hexa-dec-2-enoyl-ACP:NADP+ oxidoreductase (A-specific) (rxn05382_c0), EC 1.3.1.0
   NADPH + H+ + 14-methyl-trans-hexa-dec-2-enoyl-ACP -> NADP + 14-methyl-hexa-decanoyl-ACP  (cytosol)
   Genes: JL11_RS10615

92. 14-methyl-trans-hexa-dec-2-enoyl-ACP:NAD+ oxidoreductase (A-specific) (rxn05438_c0), EC 1.3.1.0
   NADH + H+ + 14-methyl-trans-hexa-dec-2-enoyl-ACP -> NAD + 14-methyl-hexa-decanoyl-ACP  (cytosol)
   Genes: JL11_RS00985

93. 12-methyl-trans-tetra-dec-2-enoyl-ACP:NADP+ oxidoreductase (A-specific) (rxn05378_c0), EC 1.3.1.0
   NADPH + H+ + 12-methyl-trans-tetra-dec-2-enoyl-ACP -> NADP + 12-methyl-tetra-decanoyl-ACP  (cytosol)
   Genes: JL11_RS10615

94. 10-methyl-trans-dodec-2-enoyl-ACP:NAD+ oxidoreductase (A-specific) (rxn05436_c0), EC 1.3.1.0
   NADH + H+ + 10-methyl-trans-dodec-2-enoyl-ACP -> NAD + 10-methyl-dodecanoyl-ACP  (cytosol)
   Genes: JL11_RS00985

95. 8-methyl-trans-dec-2-enoyl-ACP:NADP+ oxidoreductase (A-specific) (rxn05370_c0), EC 1.3.1.0
   NADPH + H+ + 8-methyl-trans-dec-2-enoyl-ACP -> NADP + 8-methyl-decanoyl-ACP  (cytosol)
   Genes: JL11_RS10615